Organism: Wenzhouxiangella limi. Proteins placed by automatic annotation (unreviewed entries).

Sub-pathway: 2-hydroxy-3-oxobutyl phosphate from D-ribulose 5-phosphate
Step 1 of 1: 3,4-dihydroxy-2-butanone-4-phosphate synthase (EC 4.1.99.12). Genes: ribB (G3I74_11670, A0A845V014)
  D-ribulose 5-phosphate = (2S)-2-hydroxy-3-oxobutyl phosphate + formate + H(+) [RHEA:18457]

Sub-pathway: 5-amino-6-(D-ribitylamino)uracil from GTP
Step 1 of 4: GTP cyclohydrolase II (EC 3.5.4.25). Genes: ribA (G3I74_07715, A0A845V082)
  GTP + 4 H2O = 2,5-diamino-6-hydroxy-4-(5-phosphoribosylamino)-pyrimidine + formate + 2 phosphate + 3 H(+) [RHEA:23704]
Step 2 of 4: diaminohydroxyphosphoribosylaminopyrimidine deaminase (EC 3.5.4.26); 5-amino-6-(5-phosphoribosylamino)uracil reductase (EC 1.1.1.193). Genes: ribD (G3I74_11680, A0A845V299)
  2,5-diamino-6-hydroxy-4-(5-phosphoribosylamino)-pyrimidine + H2O + H(+) = 5-amino-6-(5-phospho-D-ribosylamino)uracil + NH4(+) [RHEA:21868]
  5-amino-6-(5-phospho-D-ribitylamino)uracil + NADP(+) = 5-amino-6-(5-phospho-D-ribosylamino)uracil + NADPH + H(+) [RHEA:17845]

Sub-pathway: riboflavin from 2-hydroxy-3-oxobutyl phosphate and 5-amino-6-(D-ribitylamino)uracil
Step 1 of 2: 6,7-dimethyl-8-ribityllumazine synthase (EC 2.5.1.78). Genes: ribH (G3I74_11665, A0A845UY91)
  (2S)-2-hydroxy-3-oxobutyl phosphate + 5-amino-6-(D-ribitylamino)uracil = 6,7-dimethyl-8-(1-D-ribityl)lumazine + phosphate + 2 H2O + H(+) [RHEA:26152]

Pathway: riboflavin biosynthesis (cofactor biosynthesis) in Wenzhouxiangella limi.
